Enterococcus lactis CX 2-6_2

Carbohydrate-active enzymes of this genome, by CAZy family (locus or protein name [GenBank protein]).
Taxonomy ID: 357441
Lineage: cellular organisms; Bacteria; Bacillati; Bacillota; Bacilli; Lactobacillales; Enterococcaceae; Enterococcus
Glycoside Hydrolases (GH) in 50 proteins; GlycosylTransferases (GT) in 24 proteins; Polysaccharide Lyases (PL) in 1 proteins; Carbohydrate Esterases (CE) in 4 proteins; Auxiliary Activitys (AA) in 2 proteins; Carbohydrate-Binding Modules (CBM) in 9 proteins

GH1 (8): KU781_08095 [QXX71079.1]; KU781_03945 [QXX72557.1]; KU781_10130 [QXX71436.1]; KU781_00595 (LacG) [QXX71929.1]; KU781_02815 [QXX72349.1]; KU781_01410 [QXX72084.1]; KU781_08315 [QXX71115.1]; KU781_02710 [QXX72329.1]
GH2 (1): KU781_05610 [QXX72869.1]
GH4 (3): KU781_03940 [QXX72556.1]; KU781_12970 [QXX73070.1]; KU781_05285 [QXX72807.1]
GH13 (6): KU781_12940 (fragment) [QXX73064.1]; KU781_02025 (TreC) [QXX72203.1]; KU781_06430 [QXX70775.1]; KU781_01315 [QXX72068.1]; KU781_01615 [QXX72124.1]; KU781_12935 (GtfA) [QXX73063.1]
GH18+CBM12 (1): KU781_09940 [QXX71399.1]
GH23 (1): KU781_07985 [QXX71059.1]
GH25+CBM50+CBM50 (1): KU781_04765 [QXX72708.1]
GH28 (2): KU781_11085 [QXX71612.1]; KU781_11115 [QXX71616.1]
GH32 (1): KU781_01305 [QXX72066.1]
GH35 (1): KU781_10660 [QXX71534.1]
GH36 (2): KU781_05605 [QXX73017.1]; KU781_12945 [QXX73065.1]
GH38 (2): KU781_12010 [QXX71761.1]; KU781_11215 [QXX71633.1]
GH43 (1): KU781_10410 [QXX71487.1]
GH65 (2): KU781_13195 [QXX73101.1]; KU781_01835 [QXX72166.1]
GH73 (5): KU781_01985 [QXX72195.1]; KU781_11900 [QXX71741.1]; KU781_07485 [QXX70966.1]; KU781_11905 [QXX71742.1]; KU781_12560 [QXX73144.1]
GH73+CBM50 (1): KU781_06895 [QXX70860.1]
GH73+CBM50+CBM50+CBM50+CBM50+CBM50+CBM50 (1): KU781_11320 [QXX71654.1]
GH88 (2): KU781_10655 [QXX71533.1]; KU781_04425 (fragment) [QXX72647.1]
GH92 (1): KU781_11230 [QXX71636.1]
GH105 (1): KU781_01010 [QXX72008.1]
GH125 (1): KU781_11220 [QXX71634.1]
GH154 (1): KU781_10670 [QXX71536.1]
GH170 (3): KU781_06965 [QXX70873.1]; KU781_02725 [QXX72332.1]; KU781_02915 [QXX72368.1]
GHnc (1): KU781_04720 [QXX72701.1]
GT2 (9): KU781_08955 [QXX71223.1]; KU781_08965 [QXX71225.1]; KU781_06460 [QXX70780.1]; KU781_01220 [QXX72050.1]; KU781_08875 [QXX71207.1]; KU781_01700 [QXX72141.1]; KU781_08895 [QXX71211.1]; KU781_02535 [QXX72298.1]; KU781_04105 [QXX72587.1]
GT2+GT2 (1): KU781_08905 [QXX71213.1]
GT4 (4): KU781_04095 [QXX72585.1]; KU781_08690 [QXX71170.1]; KU781_04070 [QXX72580.1]; KU781_08685 [QXX71169.1]
GT8 (2): KU781_06040 [QXX72952.1]; KU781_06035 [QXX72951.1]
GT28 (1): KU781_09130 (MurG) [QXX71255.1]
GT51 (3): KU781_03890 [QXX72546.1]; KU781_06850 [QXX70851.1]; KU781_11200 [QXX71630.1]
GT119 (3): KU781_07285 [QXX70928.1]; KU781_06195 [QXX72981.1]; KU781_02560 [QXX72303.1]
GTnc (1): KU781_08960 [QXX71224.1]
PL9 (1): KU781_02440 [QXX72279.1]
CE4 (1): KU781_03530 [QXX72479.1]
CE8 (1): KU781_11105 (fragment) [QXX71615.1]
CE9 (1): KU781_07555 (NagA) [QXX70979.1]
CE12 (1): KU781_11180 [QXX71626.1]
AA10 (2): KU781_09950 [QXX71401.1]; KU781_08765 [QXX71185.1]
CBM34+GH13 (1): KU781_06285 [QXX70746.1]
CBM50 (4): KU781_02265 [QXX72245.1]; KU781_07885 [QXX71040.1]; KU781_07590 [QXX70984.1]; KU781_07155 [QXX70908.1]